A KEGG organism pathway
Organism: Thermocrinis albus (Prokaryotes > Bacteria > Aquificota > Thermocrinis)
Genes are placed on KEGG's reference pathway by orthology. The organism may not use every step.

Reactions:
Sulfate <=> Adenylyl sulfate. ATP + Sulfate <=> Diphosphate + Adenylyl sulfate (R00529, EC 2.7.7.4). Catalysed by sulfate adenylyltransferase: Thal_1115.
Thiosulfate => Sulfate. Thiosulfate + 5 H2O + 8 Ferricytochrome c <=> 2 Sulfate + 8 Ferrocytochrome c + 10 H+ (R10151). Catalysed by L-cysteine S-thiosulfotransferase: Thal_0765; L-cysteine S-thiosulfotransferase: Thal_0764; S-sulfosulfanyl-L-cysteine sulfohydrolase: Thal_0763; sulfur-oxidizing protein SoxY: Thal_0767; sulfur-oxidizing protein SoxZ: Thal_0766.
3'-Phosphoadenylyl sulfate => Adenylyl sulfate. 3'-Phosphoadenylyl sulfate + H2O <=> Adenylyl sulfate + Orthophosphate (R00508, EC 3.1.3.7). Catalysed by bifunctional oligoribonuclease and PAP phosphatase NrnA: Thal_0341.
Hydrogen sulfide => Polysulfide. n Hydrogen sulfide + n Quinone <=> Polysulfide + n Hydroquinone (R10152, EC 1.8.5.4). Catalysed by sulfide:quinone oxidoreductase: Thal_0804.
Sulfite => Sulfate. Sulfite + Quinone + H2O <=> Sulfate + Hydroquinone (R11487, EC 1.8.5.6). Catalysed by sulfite dehydrogenase (quinone) subunit SoeA: Thal_0840; sulfite dehydrogenase (quinone) subunit SoeB: Thal_0839; sulfite dehydrogenase (quinone) subunit SoeC: Thal_0838.

Name of this pathway: Sulfur metabolism - Thermocrinis albus
KEGG pathway tal00920
Class: Metabolism > Energy metabolism

Modules complete in this genome:
Sulfur oxidation, SOX system, thiosulfate => sulfate (M00595)
